# Protein biosynthesis > ribosome biogenesis > large ribosomal subunit (LSU) > LSU processome > 60S ribosomal subunit cytoplasmic maturation

Organism: Oryza sativa ssp. indica
Source: MapMan bin assignment (PLAZA 5.0)

Protein biosynthesis > ribosome biogenesis > large ribosomal subunit (LSU) > LSU processome > 60S ribosomal subunit cytoplasmic maturation > ribosome assembly GTPase (LSG1) (2):
- OsR498G0306667400.01
- OsR498G1222119800.01

Protein biosynthesis > ribosome biogenesis > large ribosomal subunit (LSU) > LSU processome > 60S ribosomal subunit cytoplasmic maturation > maturation factor (REIL) (1):
OsR498G0613228100.01

Protein biosynthesis > ribosome biogenesis > large ribosomal subunit (LSU) > LSU processome > 60S ribosomal subunit cytoplasmic maturation > maturation factor (NSA2) (1):
OsR498G0714938600.01

Protein biosynthesis > ribosome biogenesis > large ribosomal subunit (LSU) > LSU processome > 60S ribosomal subunit cytoplasmic maturation > elongation-factor-like regulatory GTPase (Efl1) (2):
- OsR498G0204043600.01
- OsR498G0306679300.01

Protein biosynthesis > ribosome biogenesis > large ribosomal subunit (LSU) > LSU processome > 60S ribosomal subunit cytoplasmic maturation > maturation factor (Sdo1) (1):
- OsR498G0815042500.01

Protein biosynthesis > ribosome biogenesis > large ribosomal subunit (LSU) > LSU processome > 60S ribosomal subunit cytoplasmic maturation > maturation factor (OLI2) (2):
- OsR498G0204682100.01
- OsR498G0917922900.01

Protein biosynthesis > ribosome biogenesis > large ribosomal subunit (LSU) > LSU processome > 60S ribosomal subunit cytoplasmic maturation > maturation factor (GDP1) (1):
OsR498G0305154500.01

Protein biosynthesis > ribosome biogenesis > large ribosomal subunit (LSU) > LSU processome > 60S ribosomal subunit cytoplasmic maturation > ribosome assembly factor (eIF6) (2):
OsR498G0714835900.01, OsR498G0100672600.01

Identifier: 17.1.2.2.3
Parent bin: Protein biosynthesis > ribosome biogenesis > large ribosomal subunit (LSU) > LSU processome
Child terms with annotated genes: Protein biosynthesis > ribosome biogenesis > large ribosomal subunit (LSU) > LSU processome > 60S ribosomal subunit cytoplasmic maturation > ribosome assembly GTPase (LSG1) (2); Protein biosynthesis > ribosome biogenesis > large ribosomal subunit (LSU) > LSU processome > 60S ribosomal subunit cytoplasmic maturation > maturation factor (REIL) (1); Protein biosynthesis > ribosome biogenesis > large ribosomal subunit (LSU) > LSU processome > 60S ribosomal subunit cytoplasmic maturation > maturation factor (NSA2) (1); Protein biosynthesis > ribosome biogenesis > large ribosomal subunit (LSU) > LSU processome > 60S ribosomal subunit cytoplasmic maturation > elongation-factor-like regulatory GTPase (Efl1) (2); Protein biosynthesis > ribosome biogenesis > large ribosomal subunit (LSU) > LSU processome > 60S ribosomal subunit cytoplasmic maturation > maturation factor (Sdo1) (1); Protein biosynthesis > ribosome biogenesis > large ribosomal subunit (LSU) > LSU processome > 60S ribosomal subunit cytoplasmic maturation > maturation factor (OLI2) (2); Protein biosynthesis > ribosome biogenesis > large ribosomal subunit (LSU) > LSU processome > 60S ribosomal subunit cytoplasmic maturation > maturation factor (GDP1) (1); Protein biosynthesis > ribosome biogenesis > large ribosomal subunit (LSU) > LSU processome > 60S ribosomal subunit cytoplasmic maturation > ribosome assembly factor (eIF6) (2)
